Organism: Beta vulgaris subsp. vulgaris
Source: MapMan bin assignment (MapMan store resource 534)

Genes assigned to this bin (1):
- bv2_037380_kxan

MapMan bin: Cellular respiration > oxidative phosphorylation > NADH dehydrogenase complex > assembly > assembly factor (NDUFAF7)
Identifier: 2.4.1.5.8
Parent bin: Cellular respiration > oxidative phosphorylation > NADH dehydrogenase complex > assembly
